A KEGG organism pathway
Organism: Mirounga leonina (Southern elephant seal) (Eukaryotes > Animals > Mammals > Carnivora)
Genes are placed on KEGG's reference pathway by orthology. The organism may not use every step.

## Interactions and regulation (reference wiring, genes placed by orthology)
- Key: -> activation, -| inhibition, => induced expression, =| repressed expression, --- binding, -+- dissociation, ..> indirect effect, -/- lost interaction, ... state change.
- 118004942 [TLR9] -> MYD88
- TLR2/TLR4/118022538 [TLR2] -> MYD88
- HGF -> MET
- ITGAL/ITGB2 --- ICAM1
- CD40LG --- CD40

## Genes
- TNF (118027255): tumor necrosis factor [K03156]
- CD40 (118011553): tumor necrosis factor receptor superfamily member 5 isoform X1 [K03160]
- CD40LG (118011682): CD40 ligand [K03161]
- CR1L (118014262): complement component receptor 1-like protein [K04011]
- IL1B (118007867): interleukin-1 beta [K04519]
- LRP1 (118008682): prolow-density lipoprotein receptor-related protein 1 isoform X1 [K04550]
- 118001778: thrombospondin-2 isoform X1 [K04659]
- 118001902: thrombospondin-2 isoform X1 [K04659]
- COMP (118005658): cartilage oligomeric matrix protein [K04659]
- THBS3 (118013877): thrombospondin-3 [K04659]
- THBS4 (118016945): thrombospondin-4 isoform X1 [K04659]
- IFNG (118008418): interferon gamma [K04687]
- MYD88 (118001922): myeloid differentiation primary response protein MyD88 isoform X1 [K04729]
- MET (118021010): hepatocyte growth factor receptor isoform X1 [K05099; EC 2.7.10.1]
- IL6 (118020856): interleukin-6 [K05405]
- IL12A (118005789): interleukin-12 subunit alpha [K05406]
- CSF3 (118025070): granulocyte colony-stimulating factor [K05423]
- IL10 (118014251): interleukin-10 [K05443]
- HGF (118020685): hepatocyte growth factor [K05460]
- IL18 (118013235): interleukin-18 isoform X1 [K05482]
- ITGAL (117999594): integrin alpha-L isoform X1 [K05718]
- SDC1 (118007626): syndecan-1 [K06257]
- CD36 (118020682): platelet glycoprotein 4 [K06259]
- ITGB2 (118026948): integrin beta-2 isoform X1 [K06464]
- PECAM1 (118024368): platelet endothelial cell adhesion molecule isoform X1 [K06471]
- ICAM1 (118005126): intercellular adhesion molecule 1 [K06490]
- SELE (118014497): E-selectin isoform X1 [K06494]
- SELP (118014500): P-selectin isoform X1 [K06496]
- CD81 (118016184): CD81 antigen isoform X1 [K06508]
- VCAM1 (118019081): vascular cell adhesion protein 1 isoform X1 [K06527]
- KLRB1 (118025488): killer cell lectin-like receptor subfamily B member 1 isoform X1 [K06543]
- ACKR1 (118013955): atypical chemokine receptor 1 [K06574]
- 118022452: glycophorin-A-like [K06575]
- GYPC (118012562): glycophorin-C [K06576]
- 118025670: NKG2-D type II integral membrane protein isoform X1 [K06728]
- CXCL8 (118010458): interleukin-8 [K10030]
- TLR2 (118022230): toll-like receptor 2 [K10159]
- 118022538: LOW QUALITY PROTEIN: toll-like receptor 2 [K10159]
- TLR4 (118017761): toll-like receptor 4 isoform X1 [K10160]
- 118004942: toll-like receptor 9 isoform X1 [K10161]
- TGFB1 (118022632): transforming growth factor beta-1 proprotein isoform X1 [K13375]
- TGFB2 (118014087): transforming growth factor beta-2 proprotein isoform X1 [K13376]
- TGFB3 (118002625): transforming growth factor beta-3 proprotein [K13377]
- 118021974: hemoglobin subunit alpha [K13822]
- 118004056: hemoglobin subunit beta [K13823]
- SDC2 (118015046): syndecan-2 [K16336]
- THBS1 (118003756): thrombospondin-1 [K16857]
- 118025666: killer cell lectin-like receptor subfamily A [K23459]

Name of this pathway: Malaria - Mirounga leonina (Southern elephant seal)
KEGG pathway mlx05144
Class: Human Diseases > Infectious disease: parasitic
